Organism: Homo sapiens

Components:
- MYF6 (Myogenic factor 6, UniProt P23409)
- ID1 (DNA-binding protein inhibitor ID-1, UniProt P41134)
- ID2 (DNA-binding protein inhibitor ID-2, UniProt Q02363)
- NHLH2 (Helix-loop-helix protein 2, UniProt Q02577)
- ASCL4 (Achaete-scute homolog 4, UniProt Q6XD76)
- TWIST2 (Twist-related protein 2, UniProt Q8WVJ9)
- FERD3L (Fer3-like protein, UniProt Q96RJ6)
- TCF12 (Transcription factor 12, UniProt Q99081)

hu.MAP: huMAP3_06158.1
Evidence: machine learning method evidence used in automatic assertion (ECO:0008004)

Complex: Predicted complex ASCL4-FERD3L-ID1-ID2 and others
Complex Portal accession: CPX-21251